Tyrosine metabolism in Pelagibacterium luteolum CGMCC 1 10267
Subsystem of EMBL GEMs Pelagibacterium luteolum CGMCC 1 10267, a genome-scale metabolic model of Pelagibacterium luteolum CGMCC 1 10267. It holds 4 reactions and 2 genes.
The model file names no subsystems; reactions are grouped by the subsystem or pathway that their identifiers have in BiGG, VMH, KEGG or MetaCyc, so a group may be only a fragment of its pathway.

1. 4 carboxy 2 hydroxymuconate 6 semialdehyde dehydrogenase, EC 1.2.1.60
   H2O + NAD+ + 2-Hydroxy-5-carboxymethylmuconate-Semialdehyde -> 2 H+ + NADH + 5-Carboxymethyl-2-hydroxymuconate  (cytosol)

2. 5 carboxymethyl 2 hydroxymuconate delta isomerase, EC 5.3.3.10
   5-Carboxymethyl-2-hydroxymuconate -> 5-Carboxy-2-oxohept-3-enedioate  (cytosol)

3. 2-hydroxyhepta-2,4-diene-1,7-dioate isomerase
   2-Hydroxyhepta-2-4-dienedioate <-> 2-Oxohept-3-ene-1,7-dioate  (cytosol)
   Genes: WP_090590247.1

4. 2-oxo-hept-3-ene-1,7-dioate hydratase, EC 4.2.1.-
   H2O + 2-Oxohept-3-ene-1,7-dioate -> 2,4-Dihydroxyhept-2-enedioate  (cytosol)
   Genes: WP_090589826.1